Oxidative phosphorylation in Neptunomonas marina

Class: Energy metabolism. Proteins placed by automatic annotation (unreviewed entries).

Member: cytochrome-c oxidase (EC 7.1.1.9). Genes: ccoN (EOE65_09765, A0A437Q7Z3), ctaD (EOE65_05795, A0A437QAA4)
  4 Fe(II)-[cytochrome c] + O2 + 8 H(+)(in) = 4 Fe(III)-[cytochrome c] + 2 H2O + 4 H(+)(out) [RHEA:11436]
Other members. Genes: ccoP (EOE65_09780, A0A437Q7X2)
